Glycolysis / Gluconeogenesis - Richelia sinica
KEGG pathway rsin00010
Organism: Richelia sinica (Prokaryotes > Bacteria > Cyanobacteriota > Richelia)
The steps and any description are KEGG's general ones. This genome's genes are matched to them by orthology.
Only part of this genome's gene assignments is listed here.
Class: Metabolism > Carbohydrate metabolism

[Glycolysis (Embden-Meyerhof pathway), glucose => pyruvate (module M00001, complete in this genome)]
1) alpha-D-Glucose => alpha-D-Glucose 6-phosphate. ATP + alpha-D-Glucose <=> ADP + alpha-D-Glucose 6-phosphate (R01786, EC 2.7.1.2). Catalysed by glucokinase: B6N60_04059; glucokinase: B6N60_00902, B6N60_02841. Alternatively: Polyphosphate + alpha-D-Glucose <=> Polyphosphate + alpha-D-Glucose 6-phosphate (R02189, EC 2.7.1.63). Catalysed by polyphosphate glucokinase: B6N60_02630.
2) alpha-D-Glucose 6-phosphate <=> D-Fructose 6-phosphate (R13199, EC 5.3.1.9). Catalysed by glucose-6-phosphate isomerase: B6N60_05067.
3) D-Fructose 6-phosphate => D-Fructose 1,6-bisphosphate. ATP + D-Fructose 6-phosphate <=> ADP + D-Fructose 1,6-bisphosphate (R00756, EC 2.7.1.11). Catalysed by ATP-dependent phosphofructokinase / diphosphate-dependent phosphofructokinase: B6N60_01081.
4) D-Fructose 1,6-bisphosphate <=> Glycerone phosphate + D-Glyceraldehyde 3-phosphate (R01068, EC 4.1.2.13). Catalysed by fructose-bisphosphate aldolase, class II: B6N60_05171; fructose-bisphosphate aldolase, class I: B6N60_03294.
5) Glycerone phosphate <=> D-Glyceraldehyde 3-phosphate. D-Glyceraldehyde 3-phosphate <=> Glycerone phosphate (R01015, EC 5.3.1.1). Catalysed by triosephosphate isomerase (TIM): B6N60_03744.
6) D-Glyceraldehyde 3-phosphate <=> 3-Phospho-D-glyceroyl phosphate. D-Glyceraldehyde 3-phosphate + Orthophosphate + NAD+ <=> 3-Phospho-D-glyceroyl phosphate + NADH + H+ (R01061, EC 1.2.1.12, 1.2.1.59). Catalysed by glyceraldehyde 3-phosphate dehydrogenase (phosphorylating): B6N60_01918; glyceraldehyde-3-phosphate dehydrogenase (NAD(P)+) (phosphorylating): B6N60_04277. Alternatively: D-Glyceraldehyde 3-phosphate + Orthophosphate + NADP+ <=> 3-Phospho-D-glyceroyl phosphate + NADPH + H+ (R01063, EC 1.2.1.59). Catalysed by glyceraldehyde-3-phosphate dehydrogenase (NAD(P)+) (phosphorylating): B6N60_04277.
7) 3-Phospho-D-glyceroyl phosphate <=> 3-Phospho-D-glycerate. ATP + 3-Phospho-D-glycerate <=> ADP + 3-Phospho-D-glyceroyl phosphate (R01512, EC 2.7.2.3). Catalysed by phosphoglycerate kinase: B6N60_01334.
8) 3-Phospho-D-glycerate <=> 2-Phospho-D-glycerate. 2-Phospho-D-glycerate <=> 3-Phospho-D-glycerate (R01518, EC 5.4.2.12). Catalysed by 2,3-bisphosphoglycerate-independent phosphoglycerate mutase: B6N60_03847.
9) 2-Phospho-D-glycerate <=> Phosphoenolpyruvate. 2-Phospho-D-glycerate <=> Phosphoenolpyruvate + H2O (R00658, EC 4.2.1.11). Catalysed by enolase 1/2/3: B6N60_00257.
10) Phosphoenolpyruvate => Pyruvate. ATP + Pyruvate <=> ADP + Phosphoenolpyruvate (R00200, EC 2.7.1.40). Catalysed by pyruvate kinase: B6N60_01077, B6N60_01917, B6N60_05187.

[Pyruvate oxidation, pyruvate => acetyl-CoA (module M00307, complete in this genome)]
1) Pyruvate + Thiamin diphosphate => 2-(alpha-Hydroxyethyl)thiamine diphosphate. Pyruvate + Thiamin diphosphate <=> 2-(alpha-Hydroxyethyl)thiamine diphosphate + CO2 (R00014, EC 1.2.4.1). Catalysed by pyruvate dehydrogenase E1 component subunit alpha: B6N60_02581; pyruvate dehydrogenase E1 component subunit beta: B6N60_00771.
2) 2-(alpha-Hydroxyethyl)thiamine diphosphate + Enzyme N6-(lipoyl)lysine <=> [Dihydrolipoyllysine-residue acetyltransferase] S-acetyldihydrolipoyllysine + Thiamin diphosphate (R03270, EC 1.2.4.1). Catalysed by pyruvate dehydrogenase E1 component subunit alpha: B6N60_02581; pyruvate dehydrogenase E1 component subunit beta: B6N60_00771.
3) [Dihydrolipoyllysine-residue acetyltransferase] S-acetyldihydrolipoyllysine <=> Acetyl-CoA + Enzyme N6-(dihydrolipoyl)lysine. Acetyl-CoA + Enzyme N6-(dihydrolipoyl)lysine <=> CoA + [Dihydrolipoyllysine-residue acetyltransferase] S-acetyldihydrolipoyllysine (R02569, EC 2.3.1.12). Catalysed by pyruvate dehydrogenase E2 component (dihydrolipoyllysine-residue acetyltransferase): B6N60_04683.
  Alternative to steps 1-3: Pyruvate => Acetyl-CoA. Pyruvate + CoA + NAD+ <=> Acetyl-CoA + CO2 + NADH + H+ (R00209, EC 1.2.1.104). Catalysed by pyruvate dehydrogenase E1 component subunit alpha: B6N60_02581; pyruvate dehydrogenase E1 component subunit beta: B6N60_00771; dihydrolipoyl dehydrogenase: B6N60_02512; pyruvate dehydrogenase E2 component (dihydrolipoyllysine-residue acetyltransferase): B6N60_04683. Alternatively: 2 Reduced ferredoxin + Acetyl-CoA + CO2 + 2 H+ <=> 2 Oxidized ferredoxin + Pyruvate + CoA (R01196, EC 1.2.7.1). Catalysed by pyruvate-ferredoxin/flavodoxin oxidoreductase: B6N60_01083, B6N60_04371. Alternatively: Pyruvate + CoA + Oxidized flavodoxin <=> Acetyl-CoA + CO2 + Reduced flavodoxin (R10866, EC 1.2.8.1). Catalysed by pyruvate-ferredoxin/flavodoxin oxidoreductase: B6N60_01083, B6N60_04371.
4) Enzyme N6-(dihydrolipoyl)lysine <=> Enzyme N6-(lipoyl)lysine. Enzyme N6-(dihydrolipoyl)lysine + NAD+ <=> Enzyme N6-(lipoyl)lysine + NADH + H+ (R07618, EC 1.8.1.4). Catalysed by dihydrolipoyl dehydrogenase: B6N60_02512.

[Further reactions]
  D-Fructose 1,6-bisphosphate => D-Fructose 6-phosphate. D-Fructose 1,6-bisphosphate + H2O <=> D-Fructose 6-phosphate + Orthophosphate (R00762, EC 3.1.3.11). Catalysed by fructose-1,6-bisphosphatase I: B6N60_02824; fructose-1,6-bisphosphatase II / sedoheptulose-1,7-bisphosphatase: B6N60_04028.
  beta-D-Glucose => beta-D-Glucose 6-phosphate. ATP + beta-D-Glucose <=> ADP + beta-D-Glucose 6-phosphate (R01600, EC 2.7.1.2). Catalysed by glucokinase: B6N60_04059; glucokinase: B6N60_00902, B6N60_02841.
  beta-D-Glucose => beta-D-Glucose 6-phosphate. Polyphosphate + beta-D-Glucose <=> Polyphosphate + beta-D-Glucose 6-phosphate (R02187, EC 2.7.1.63). Catalysed by polyphosphate glucokinase: B6N60_02630.
  alpha-D-Glucose 6-phosphate <=> beta-D-Glucose 6-phosphate (R02739, EC 5.3.1.9). Catalysed by glucose-6-phosphate isomerase: B6N60_05067.
  alpha-D-Glucose 6-phosphate <=> beta-D-Fructose 6-phosphate (R02740, EC 5.3.1.9). Catalysed by glucose-6-phosphate isomerase: B6N60_05067.
  D-Fructose 6-phosphate <=> D-Fructose 1,6-bisphosphate. Diphosphate + D-Fructose 6-phosphate <=> Orthophosphate + D-Fructose 1,6-bisphosphate (R00764, EC 2.7.1.90). Catalysed by ATP-dependent phosphofructokinase / diphosphate-dependent phosphofructokinase: B6N60_01081.
  Pyruvate <=> Phosphoenolpyruvate. ATP + Pyruvate + H2O <=> AMP + Phosphoenolpyruvate + Orthophosphate (R00199, EC 2.7.9.2). Catalysed by pyruvate, water dikinase: B6N60_01076, B6N60_01858, B6N60_03205, B6N60_05222.
  Acetate => Acetyl-CoA. ATP + Acetate + CoA <=> AMP + Diphosphate + Acetyl-CoA (R00235, EC 6.2.1.1). Catalysed by acetyl-CoA synthetase: B6N60_04413.
  Acetaldehyde <=> Acetate. Acetaldehyde + NAD+ + H2O <=> Acetate + NADH + H+ (R00710, EC 1.2.1.3). Catalysed by aldehyde dehydrogenase (NAD+): B6N60_05262.
  (S)-Lactate <=> Pyruvate. (S)-Lactate + NAD+ <=> Pyruvate + NADH + H+ (R00703, EC 1.1.1.27). Catalysed by L-lactate dehydrogenase: B6N60_04559.
  Ethanol <=> Acetaldehyde. Ethanol + NAD+ <=> Acetaldehyde + NADH + H+ (R00754, EC 1.1.1.1). Catalysed by S-(hydroxymethyl)glutathione dehydrogenase / alcohol dehydrogenase: B6N60_00948.

[Modules complete in this genome]
  Glycolysis, core module involving three-carbon compounds (M00002)
  Glycolysis (Embden-Meyerhof pathway), glucose => pyruvate (M00001)
  Pyruvate oxidation, pyruvate => acetyl-CoA (M00307)
